Organism: Amborella trichopoda
Source: MapMan bin assignment (PLAZA 5.0)

Genes assigned to this bin (1):
- ATR0807G100

MapMan bin: Cell cycle organisation > organelle division > plastid division > FtsZ ring placement > MinD-interacting factor (MCD1)
Identifier: 13.6.1.2.2
Parent bin: Cell cycle organisation > organelle division > plastid division > FtsZ ring placement
